IMP biosynthesis via salvage pathway in Streptococcus henryi

Class: Purine metabolism. Proteins placed by automatic annotation (unreviewed entries).

Sub-pathway: IMP from hypoxanthine
Step 1 of 1: hypoxanthine phosphoribosyltransferase (EC 2.4.2.8). Genes: SAMN02910293_02372 (A0A1G6DR40)
  GMP + diphosphate = guanine + 5-phospho-alpha-D-ribose 1-diphosphate [RHEA:25424]
  IMP + diphosphate = hypoxanthine + 5-phospho-alpha-D-ribose 1-diphosphate [RHEA:17973]
